One subsystem of Gut microbiome atlas model msp_1819, a genome-scale metabolic model of unclassified Lachnospiraceae (metagenomic species pangenome msp_1819): 16 reactions.
The model file names no subsystems; reactions are grouped by the subsystem or pathway that their identifiers have in BiGG, VMH, KEGG or MetaCyc, so a group may be only a fragment of its pathway.

1. (R)-Mevalonate:NAD+ oxidoreductase (CoA-acetylating), EC 1.1.1.88
   2 NAD + CoA + Mevalonic acid <-> 2 NADH + 2 H+ + HMG-CoA  (cytosol)

2. ATP:(R)-5-phosphomevalonate phosphotransferase, EC 2.7.4.2
   ATP + 5-phosphomevalonate <-> ADP + 5-diphosphomevalonate  (cytosol)

3. ATP:(R)-5-diphosphomevalonate carboxy-lyase (dehydrating), EC 4.1.1.33
   ATP + 5-diphosphomevalonate -> ADP + Phosphate + CO2 + Isopentenyldiphosphate  (cytosol)

4. Isopentenyl-diphosphate delta3-delta2-isomerase, EC 5.3.3.2
   Isopentenyldiphosphate <-> DMAPP  (cytosol)

5. Dimethylallyl-diphosphate:isopentenyl-diphosphate, EC 2.5.1.1, 2.5.1.10, 2.5.1.29
   Isopentenyldiphosphate + DMAPP -> PPi + Geranyldiphosphate  (cytosol)

6. Geranyl-diphosphate:isopentenyl-diphosphate geranyltrans-transferase, EC 2.5.1.1, 2.5.1.10, 2.5.1.29
   Isopentenyldiphosphate + Geranyldiphosphate -> PPi + Farnesyldiphosphate  (cytosol)

7. trans,trans-Farnesyl-diphosphate:isopentenyl-diphosphate, EC 2.5.1.29
   Isopentenyldiphosphate + Farnesyldiphosphate -> PPi + Geranylgeranyl diphosphate  (cytosol)

8. Hexaprenyl-pyrophosphate-synthase, EC 2.5.1.83
   3 Isopentenyldiphosphate + Farnesyldiphosphate -> 3 PPi + all-trans-Hexaprenyl diphosphate  (cytosol)

9. di-trans,poly-cis-Decaprenyl-diphosphate:isopentenyl-diphosphate, EC 2.5.1.31
   7 Isopentenyldiphosphate + trans,trans,cis-Geranylgeranyl diphosphate -> 7 PPi + Bactoprenyl diphosphate  (cytosol)

10. CTP: 2-C-Methyl-D-erythritol 4-phosphate cytidylyltransferase, EC 2.7.7.60
   CTP + 2-C-methyl-D-erythritol4-phosphate <-> PPi + 4--cytidine5-diphospho-2-C-methyl-D-erythritol  (cytosol)

11. ATP: 4-(Cytidine 5'-diphospho)-2-C-methyl-D-erythritol, EC 2.7.1.148
   ATP + 4--cytidine5-diphospho-2-C-methyl-D-erythritol <-> ADP + 2-phospho-4--cytidine5-diphospho-2-C-methyl-D-erythritol  (cytosol)

12. 2-Phospho-4-(cytidine 5'-diphospho)-2-C-methyl-D-erythritol, EC 4.6.1.12
   CMP + 2-C-methyl-D-erythritol2-4-cyclodiphosphate -> 2-phospho-4--cytidine5-diphospho-2-C-methyl-D-erythritol  (cytosol)

13. 1-Deoxy-D-xylulose-5-phosphate isomeroreductase, EC 1.1.1.267
   NADP + 2-C-methyl-D-erythritol4-phosphate <-> NADPH + H+ + 1-deoxy-D-xylulose5-phosphate  (cytosol)

14. (E)-4-hydroxy-3-methylbut-2-en-1-yl-diphosphate:oxidized ferredoxinoxidoreductase (hydrating), EC 1.17.7.1
   2-C-methyl-D-erythritol2-4-cyclodiphosphate + 2 Reducedferredoxin <-> H2O + 1-Hydroxy-2-methyl-2-butenyl 4-diphosphate + 2 Oxidizedferredoxin  (cytosol)

15. isopentenyl-diphosphate:NAD(P)+ oxidoreductase, EC 1.17.1.2
   NADPH + H+ + 1-Hydroxy-2-methyl-2-butenyl 4-diphosphate -> H2O + NADP + Isopentenyldiphosphate  (cytosol)

16. 1-hydroxy-2-methyl-2-(E)-butenyl 4-diphosphate reductase (dmpp), EC 1.17.1.2
   NADH + H+ + 1-Hydroxy-2-methyl-2-butenyl 4-diphosphate -> H2O + NAD + DMAPP  (cytosol)

Subsystem: Terpenoid backbone biosynthesis